Urea degradation in Cephalotus follicularis

Class: Nitrogen metabolism. Proteins placed by automatic annotation (unreviewed entries).

Other members. Genes: CFOL_v3_32739 (A0A1Q3DA48), CFOL_v3_33518 (A0A1Q3DCG3)
